# Cc07_g16000 targets

Organism: Coffea canephora
Source: PlantRegMap
Method: promoter scan with the factor's binding motif, no further support

Genes with the motif in their promoter (2225):
Cc05_g00830, Cc00_g04250, Cc00_g19150, Cc04_g00490, Cc00_g27960, Cc04_g01630, Cc01_g06470, Cc02_g13370, Cc01_g17900, Cc00_g08630, Cc04_g16880, Cc00_g33480, Cc08_g10340, Cc02_g39970, Cc00_g33640, Cc10_g01740, Cc10_g07100, Cc01_g06590, Cc02_g34370, Cc06_g02760, Cc05_g08270, Cc04_g11730, Cc06_g00190, Cc00_g03650, Cc08_g13050,
Cc08_g02710, Cc02_g37840, Cc07_g16240, Cc02_g37750, Cc06_g13350, Cc10_g05430, Cc08_g08150, Cc07_g16770, Cc00_g30870, Cc02_g00650, Cc06_g22820, Cc07_g16110, Cc01_g12570, Cc01_g09660, Cc09_g02490, Cc01_g17610, Cc10_g13540, Cc01_g11270, Cc05_g03360, Cc04_g12730, Cc07_g14030, Cc01_g04460, Cc01_g14800, Cc08_g03220, Cc00_g26010,
Cc00_g14450, Cc02_g16260, Cc02_g16810, Cc02_g10240, Cc11_g07090, Cc02_g37610, Cc02_g13990, Cc06_g04840, Cc08_g06430, Cc00_g05590, Cc04_g15000, Cc02_g08130, Cc11_g10580, Cc07_g01160, Cc01_g09650, Cc09_g10710, Cc09_g07220, Cc08_g12990, Cc00_g22660, Cc04_g07470, Cc01_g21170, Cc03_g01400, Cc10_g01000, Cc02_g05710, Cc07_g00130,
Cc05_g11390, Cc07_g05900, Cc06_g04390, Cc08_g07260, Cc00_g05870, Cc00_g05960, Cc10_g07250, Cc01_g19750, Cc00_g17440, Cc03_g00320, Cc09_g02480, Cc05_g05700, Cc07_g03800, Cc00_g12280, Cc11_g08170, Cc00_g12840, Cc08_g07610, Cc01_g14770, Cc03_g08030, Cc03_g03290, Cc01_g04020, Cc02_g36680, Cc01_g03260, Cc11_g00310, Cc11_g06900,
Cc01_g16560, Cc00_g33770, Cc05_g13350, Cc02_g24710, Cc06_g17820, Cc01_g15390, Cc02_g12860, Cc11_g15230, Cc02_g24600, Cc06_g22660, Cc00_g18160, Cc02_g32810, Cc11_g12160, Cc02_g34300, Cc10_g00250, Cc10_g15010, Cc03_g01370, Cc07_g18440, Cc02_g34250, Cc05_g03600, Cc02_g15470, Cc10_g15550, Cc09_g03150, Cc08_g00460, Cc06_g00910,
Cc00_g06450, Cc10_g06090, Cc00_g04040, Cc06_g00460, Cc03_g02580, Cc02_g02360, Cc06_g11150, Cc02_g06780, Cc06_g10830, Cc04_g15960, Cc00_g24770, Cc03_g02750, Cc11_g14620, Cc04_g15910, Cc10_g05690, Cc02_g17140, Cc02_g01030, Cc06_g07080, Cc08_g00310, Cc05_g15840, Cc02_g34840, Cc02_g31350, Cc02_g37520, Cc08_g16420, Cc10_g06770,
Cc02_g25760, Cc00_g03030, Cc07_g03080, Cc03_g13560, Cc00_g05380, Cc09_g06120, Cc07_g19150, Cc02_g00640, Cc09_g09100, Cc05_g14970, Cc02_g19480, Cc00_g19100, Cc02_g37830, Cc04_g00950, Cc02_g07950, Cc01_g18060, Cc08_g16970, Cc00_g31750, Cc07_g09130, Cc03_g08380, Cc00_g26030, Cc09_g00830, Cc03_g09140, Cc03_g06780, Cc01_g06940,
Cc05_g05490, Cc08_g00900, Cc01_g10230, Cc06_g22730, Cc07_g08400, Cc10_g00130, Cc07_g00650, Cc05_g11450, Cc08_g14690, Cc03_g16220, Cc11_g07230, Cc03_g14940, Cc02_g00070, Cc01_g07180, Cc02_g18120, Cc02_g39990, Cc07_g07720, Cc02_g20670, Cc07_g14330, Cc05_g07630, Cc02_g19540, Cc02_g11710, Cc07_g05250, Cc03_g12400, Cc04_g07570,
Cc02_g38430, Cc07_g13140, Cc02_g18290, Cc04_g07040, Cc06_g10190, Cc02_g19990, Cc05_g12430, Cc06_g06380, Cc02_g26180, Cc07_g06280, Cc11_g03550, Cc04_g09940, Cc07_g14630, Cc10_g09070, Cc06_g00800, Cc02_g20620, Cc00_g28420, Cc03_g09180, Cc02_g02800, Cc11_g09890, Cc09_g07280, Cc10_g03810, Cc02_g34540, Cc04_g17270, Cc07_g14260,
Cc07_g12200, Cc11_g08560, Cc00_g19870, Cc04_g00710, Cc00_g12010, Cc06_g12380, Cc05_g01880, Cc10_g05180, Cc00_g23430, Cc11_g02720, Cc01_g12540, Cc08_g00870, Cc00_g28570, Cc07_g00610, Cc02_g31750, Cc00_g03760, Cc04_g00910, Cc00_g34220, Cc01_g20670, Cc00_g06990, Cc04_g05530, Cc00_g16340, Cc02_g11200, Cc02_g14960, Cc06_g07120,
Cc07_g16620, Cc01_g10670, Cc05_g13140, Cc00_g25540, Cc02_g03500, Cc00_g36010, Cc02_g34480, Cc07_g15080, Cc02_g29660, Cc06_g00180, Cc08_g14070, Cc11_g14970, Cc04_g00650, Cc02_g09690, Cc02_g15810, Cc06_g09070, Cc01_g18390, Cc01_g21210, Cc00_g16630, Cc02_g29450, Cc05_g15820, Cc08_g16900, Cc11_g02600, Cc06_g08070, Cc04_g01900,
Cc08_g15960, Cc04_g00010, Cc01_g19270, Cc06_g03010, Cc02_g37980, Cc00_g16860, Cc06_g11360, Cc04_g01530, Cc02_g22450, Cc03_g07690, Cc07_g04060, Cc08_g13470, Cc02_g39230, Cc04_g13460, Cc07_g00040, Cc09_g02320, Cc02_g20660, Cc07_g00900, Cc11_g04720, Cc09_g09870, Cc06_g10150, Cc01_g16550, Cc08_g08510, Cc06_g14890, Cc11_g10370,
Cc11_g16100, Cc07_g02110, Cc02_g25250, Cc01_g07320, Cc03_g11050, Cc06_g21740, Cc09_g09060, Cc02_g04160, Cc07_g08230, Cc04_g01580, Cc02_g08480, Cc00_g06460, Cc04_g16210, Cc06_g19160, Cc07_g19070, Cc01_g15040, Cc05_g00550, Cc07_g12350, Cc02_g27070, Cc07_g07890, Cc01_g21380, Cc06_g16310, Cc00_g12340, Cc01_g11500, Cc02_g36970,
Cc06_g11910, Cc01_g12620, Cc10_g07790, Cc04_g00090, Cc02_g24740, Cc05_g15130, Cc01_g03540, Cc11_g01650, Cc04_g14340, Cc02_g04050, Cc01_g00800, Cc02_g21130, Cc06_g13060, Cc10_g14880, Cc10_g06440, Cc09_g06690, Cc02_g35860, Cc11_g07170, Cc05_g15970, Cc04_g16150, Cc00_g06710, Cc01_g03080, Cc04_g01140, Cc05_g04620, Cc10_g15620,
Cc08_g02290, Cc07_g11570, Cc06_g01950, Cc07_g19820, Cc06_g11460, Cc03_g14130, Cc03_g01300, Cc10_g02610, Cc03_g00340, Cc09_g10600, Cc02_g02030, Cc02_g13300, Cc05_g03930, Cc00_g22000, Cc00_g20680, Cc11_g04770, Cc02_g38030, Cc04_g08100, Cc11_g13650, Cc00_g35190, Cc10_g05390, Cc05_g07590, Cc06_g13180, Cc02_g31000, Cc06_g12180,
Cc09_g07890, Cc02_g34530, Cc01_g17120, Cc07_g05670, Cc10_g03280, Cc00_g15600, Cc01_g18840, Cc02_g09260, Cc02_g33300, Cc06_g10760, Cc11_g11220, Cc07_g04450, Cc02_g00860, Cc07_g01870, Cc01_g11280, Cc04_g14140, Cc07_g03240, Cc02_g07340, Cc08_g14490, Cc02_g24690, Cc07_g15060, Cc02_g19040, Cc06_g10260, Cc02_g21430, Cc10_g06480,
Cc07_g17260, Cc07_g06130, Cc04_g06710, Cc00_g02010, Cc11_g13920, Cc11_g13320, Cc04_g13560, Cc01_g06160, Cc01_g19880, Cc01_g10520, Cc04_g05560, Cc04_g05820, Cc02_g27960, Cc00_g22110, Cc00_g03900, Cc01_g21610, Cc04_g02760, Cc06_g05100, Cc00_g19020, Cc01_g12850, Cc08_g12820, Cc06_g03910, Cc09_g10660, Cc06_g15460, Cc00_g24020,
Cc07_g09050, Cc01_g09720, Cc05_g12810, Cc08_g12200, Cc04_g16160, Cc07_g16870, Cc10_g03110, Cc10_g09010, Cc02_g04870, Cc10_g06290, Cc00_g00900, Cc02_g18240, Cc11_g06420, Cc00_g21050, Cc03_g08960, Cc06_g18940, Cc11_g14200, Cc07_g08080, Cc11_g02320, Cc07_g08310, Cc09_g04600, Cc02_g10700, Cc04_g09730, Cc02_g23080, Cc06_g07300,
Cc08_g03010, Cc06_g13570, Cc09_g06640, Cc10_g15100, Cc09_g08070, Cc11_g16610, Cc08_g16010, Cc02_g31180, Cc06_g03730, Cc03_g14410, Cc11_g15610, Cc11_g13220, Cc02_g14380, Cc04_g11610, Cc02_g18510, Cc08_g10660, Cc06_g19590, Cc10_g08650, Cc09_g07550, Cc05_g01120, Cc02_g08170, Cc02_g23470, Cc06_g09700, Cc02_g04170, Cc04_g15200,
Cc10_g02690, Cc10_g03130, Cc02_g03710, Cc00_g29910, Cc06_g04070, Cc06_g08220, Cc04_g08450, Cc00_g31070, Cc04_g07350, Cc10_g07930, Cc06_g01510, Cc05_g08560, Cc10_g13670, Cc02_g24760, Cc10_g10380, Cc03_g02210, Cc01_g10680, Cc05_g10330, Cc02_g34890, Cc09_g01100, Cc00_g08760, Cc08_g01310, Cc00_g35750, Cc00_g24780, Cc03_g13830,
Cc01_g19640, Cc05_g11330, Cc06_g15680, Cc03_g13370, Cc10_g08400, Cc05_g11810, Cc05_g11030, Cc02_g34860, Cc05_g08850, Cc06_g19400, Cc05_g00790, Cc11_g02680, Cc05_g04600, Cc02_g26570, Cc04_g09070, Cc08_g10330, Cc02_g21800, Cc06_g05030, Cc03_g04640, Cc02_g23540, Cc04_g05550, Cc01_g04190, Cc05_g16340, Cc07_g00140, Cc00_g13030,
Cc10_g15680, Cc01_g19380, Cc11_g10660, Cc08_g04310, Cc05_g08390, Cc01_g21820, Cc05_g08430, Cc10_g06870, Cc08_g04920, Cc02_g06830, Cc11_g11230, Cc02_g13100, Cc10_g13770, Cc07_g01090, Cc00_g34180, Cc00_g19550, Cc02_g30920, Cc11_g02100, Cc06_g20490, Cc01_g19680, Cc04_g02010, Cc01_g00160, Cc09_g03020, Cc01_g15080, Cc11_g01670,
Cc05_g01560, Cc08_g15260, Cc01_g14320, Cc00_g18960, Cc06_g02860, Cc00_g26180, Cc02_g38210, Cc02_g31150, Cc00_g10200, Cc04_g06260, Cc02_g07050, Cc02_g34780, Cc01_g07840, Cc06_g22150, Cc11_g04340, Cc02_g19060, Cc00_g24650, Cc08_g03230, Cc11_g00390, Cc05_g16350, Cc06_g01530, Cc02_g23150, Cc04_g01650, Cc02_g01240, Cc07_g07670,
Cc06_g20970, Cc06_g22290, Cc08_g10850, Cc04_g09430, Cc06_g22900, Cc00_g04750, Cc02_g06540, Cc11_g00920, Cc02_g03100, Cc04_g11410, Cc02_g05180, Cc00_g00600, Cc02_g16440, Cc01_g16970, Cc00_g10940, Cc02_g19440, Cc06_g03830, Cc05_g05320, Cc03_g07280, Cc10_g11660, Cc11_g11480, Cc04_g09790, Cc02_g12310, Cc05_g13030, Cc03_g00510,
Cc07_g12610, Cc07_g21400, Cc02_g22270, Cc00_g03690, Cc01_g06520, Cc01_g03620, Cc07_g18270, Cc08_g10910, Cc10_g03550, Cc08_g08610, Cc07_g00960, Cc06_g00170, Cc01_g03070, Cc01_g02120, Cc06_g19680, Cc08_g14110, Cc06_g09170, Cc06_g17290, Cc09_g04100, Cc00_g09970, Cc00_g30810, Cc00_g24120, Cc00_g11990, Cc03_g05790, Cc04_g02050,
Cc02_g26290, Cc02_g23860, Cc00_g14130, Cc04_g12070, Cc07_g10500, Cc05_g10990, Cc11_g11710, Cc11_g15600, Cc09_g03530, Cc05_g02040, Cc07_g03250, Cc02_g36050, Cc10_g04110, Cc07_g18330, Cc09_g01960, Cc06_g02150, Cc11_g07990, Cc02_g11430, Cc06_g19120, Cc11_g03960, Cc02_g37630, Cc04_g12940, Cc03_g03110, Cc04_g13200, Cc02_g11190,
Cc03_g12790, Cc05_g15850, Cc00_g00460, Cc02_g05020, Cc11_g09990, Cc04_g15430, Cc02_g20990, Cc06_g08870, Cc06_g09000, Cc00_g13550, Cc06_g06130, Cc02_g07970, Cc01_g21590, Cc02_g00330, Cc04_g06280, Cc08_g14470, Cc08_g14420, Cc02_g37070, Cc02_g19830, Cc02_g21700, Cc00_g30120, Cc00_g11160, Cc07_g05280, Cc06_g02450, Cc00_g08790,
Cc09_g10420, Cc00_g12190, Cc00_g24430, Cc06_g06320, Cc06_g06770, Cc04_g08570, Cc06_g14240, Cc08_g00150, Cc10_g08110, Cc05_g02030, Cc04_g13500, Cc00_g25350, Cc04_g15930, Cc01_g03670, Cc00_g09720, Cc00_g11840, Cc11_g07400, Cc07_g05790, Cc03_g11320, Cc02_g30710, Cc05_g14960, Cc10_g12750, Cc11_g00870, Cc01_g06920, Cc06_g08820,
Cc05_g14830, Cc01_g08570, Cc11_g08920, Cc06_g10550, Cc03_g01630, Cc02_g00800, Cc07_g01220, Cc05_g10370, Cc01_g19130, Cc07_g00860, Cc08_g10460, Cc11_g12330, Cc01_g09190, Cc00_g27110, Cc02_g23060, Cc03_g01380, Cc02_g03540, Cc07_g10630, Cc05_g09680, Cc03_g03750, Cc07_g20470, Cc00_g07630, Cc02_g28380, Cc06_g01240, Cc00_g10400,
Cc01_g12860, Cc10_g14600, Cc08_g00100, Cc01_g06950, Cc02_g02960, Cc01_g12930, Cc11_g04570, Cc02_g38560, Cc01_g14280, Cc07_g07450, Cc03_g01430, Cc07_g20810, Cc02_g20600, Cc05_g15760, Cc05_g13840, Cc08_g10940, Cc08_g16200, Cc05_g12240, Cc06_g12040, Cc01_g04180, Cc06_g09080, Cc11_g03850, Cc06_g00280, Cc04_g16010, Cc01_g17400,
Cc11_g00690, Cc06_g07040, Cc07_g12050, Cc07_g07510, Cc06_g03960, Cc05_g13220, Cc00_g28550, Cc04_g07710, Cc00_g31390, Cc00_g34290, Cc04_g00170, Cc06_g08440, Cc00_g27500, Cc02_g00610, Cc07_g05660, Cc06_g09740, Cc07_g19500, Cc08_g13970, Cc07_g07440, Cc08_g00640, Cc11_g12680, Cc04_g00640, Cc00_g35870, Cc08_g16440, Cc01_g11940,
Cc04_g11910, Cc02_g21850, Cc05_g01760, Cc09_g04340, Cc11_g13510, Cc04_g14330, Cc04_g01640, Cc03_g11390, Cc00_g27740, Cc11_g01300, Cc06_g07910, Cc02_g18830, Cc05_g01700, Cc03_g11910, Cc08_g11340, Cc07_g12960, Cc07_g01570, Cc10_g09810, Cc03_g09930, Cc04_g15840, Cc01_g12640, Cc05_g08380, Cc02_g09190, Cc02_g37770, Cc00_g08730,
Cc11_g03150, Cc02_g32320, Cc05_g09440, Cc01_g17240, Cc00_g24850, Cc05_g14640, Cc02_g06100, Cc05_g10920, Cc01_g13960, Cc00_g13700, Cc03_g00290, Cc05_g14380, Cc01_g06610, Cc07_g03960, Cc07_g00470, Cc11_g16670, Cc01_g14150, Cc06_g22960, Cc10_g02120, Cc06_g03160, Cc02_g22570, Cc01_g01870, Cc10_g05620, Cc01_g21490, Cc07_g07650,
Cc07_g08900, Cc06_g15530, Cc08_g00840, Cc06_g03310, Cc06_g20700, Cc05_g07860, Cc02_g11800, Cc11_g00030, Cc08_g01930, Cc07_g09660, Cc07_g12400, Cc03_g09870, Cc00_g05900, Cc04_g12410, Cc02_g00970, Cc02_g02400, Cc08_g06970, Cc03_g02820, Cc09_g00380, Cc06_g08410, Cc02_g02860, Cc08_g14700, Cc00_g19690, Cc04_g05680, Cc11_g00130,
Cc08_g05930, Cc09_g00410, Cc06_g01380, Cc07_g01300, Cc02_g10170, Cc10_g11960, Cc02_g19250, Cc00_g02240, Cc07_g09120, Cc08_g10210, Cc07_g02450, Cc02_g22080, Cc01_g17150, Cc05_g14290, Cc00_g10810, Cc05_g16430, Cc06_g11120, Cc04_g02410, Cc10_g09120, Cc10_g16190, Cc10_g02060, Cc00_g16110, Cc06_g12660, Cc03_g03380, Cc11_g01540,
Cc02_g04010, Cc09_g04660, Cc01_g05310, Cc02_g30650, Cc08_g07880, Cc07_g11440, Cc00_g34160, Cc11_g11520, Cc06_g05130, Cc01_g05980, Cc07_g10750, Cc00_g25440, Cc10_g16200, Cc06_g11160, Cc07_g04100, Cc06_g03670, Cc06_g05330, Cc07_g19680, Cc07_g04940, Cc10_g03090, Cc07_g17450, Cc08_g12180, Cc03_g10490, Cc11_g15000, Cc06_g02670,
Cc02_g06880, Cc06_g04260, Cc00_g33800, Cc08_g00200, Cc07_g20990, Cc05_g16250, Cc05_g12150, Cc10_g16150, Cc07_g08940, Cc05_g14820, Cc05_g13290, Cc02_g30430, Cc05_g12490, Cc11_g15440, Cc02_g39450, Cc00_g13410, Cc00_g08930, Cc07_g12550, Cc07_g02730, Cc07_g05430, Cc01_g16710, Cc02_g22560, Cc00_g15290, Cc10_g05790, Cc06_g14830,
Cc08_g12640, Cc02_g28760, Cc02_g35130, Cc01_g08170, Cc01_g08190, Cc01_g01000, Cc10_g14660, Cc00_g17150, Cc09_g07160, Cc11_g17500, Cc06_g19340, Cc07_g12790, Cc08_g13310, Cc01_g16680, Cc08_g08910, Cc07_g19920, Cc00_g28410, Cc01_g12440, Cc01_g21660, Cc00_g16530, Cc04_g04060, Cc06_g21090, Cc02_g12190, Cc03_g00060, Cc05_g05930,
Cc11_g04450, Cc03_g01490, Cc00_g15520, Cc02_g04780, Cc00_g21040, Cc01_g16080, Cc04_g15030, Cc05_g01260, Cc07_g18710, Cc10_g08780, Cc04_g14180, Cc07_g13180, Cc00_g03810, Cc07_g03420, Cc07_g16260, Cc01_g19360, Cc07_g20430, Cc02_g06980, Cc10_g00470, Cc04_g01150, Cc09_g04290, Cc03_g08760, Cc04_g15690, Cc03_g10190, Cc08_g06560,
Cc02_g38350, Cc09_g08650, Cc06_g07370, Cc00_g29170, Cc06_g11790, Cc11_g04230, Cc00_g10820, Cc08_g15900, Cc01_g20560, Cc06_g17060, Cc00_g27900, Cc02_g00530, Cc00_g10610, Cc07_g05830, Cc06_g22860, Cc01_g14200, Cc03_g08300, Cc02_g22260, Cc06_g23020, Cc02_g24360, Cc08_g17050, Cc09_g06070, Cc06_g15080, Cc05_g12500, Cc10_g03630,
Cc06_g00340, Cc02_g13620, Cc06_g03190, Cc02_g31010, Cc00_g28140, Cc06_g03130, Cc06_g01870, Cc00_g34230, Cc07_g03350, Cc03_g16200, Cc01_g19890, Cc08_g13070, Cc03_g07220, Cc00_g17190, Cc02_g19030, Cc09_g07540, Cc02_g15110, Cc10_g02740, Cc02_g32190, Cc02_g02390, Cc07_g14610, Cc10_g00180, Cc01_g04530, Cc02_g33600, Cc04_g08460,
Cc05_g09930, Cc11_g10030, Cc06_g19330, Cc05_g16520, Cc01_g15850, Cc01_g03510, Cc10_g09680, Cc01_g02150, Cc11_g03360, Cc02_g07850, Cc02_g17680, Cc07_g16010, Cc03_g13650, Cc10_g13160, Cc00_g00260, Cc08_g06670, Cc02_g36340, Cc07_g05080, Cc07_g02490, Cc07_g12860, Cc02_g33110, Cc06_g14000, Cc02_g20410, Cc11_g06980, Cc08_g04680,
Cc00_g00920, Cc01_g16920, Cc09_g05480, Cc01_g18900, Cc11_g17350, Cc03_g15580, Cc07_g02590, Cc02_g05170, Cc10_g03940, Cc05_g03010, Cc04_g01800, Cc02_g09310, Cc06_g20550, Cc07_g03480, Cc07_g06230, Cc03_g00160, Cc06_g14550, Cc09_g04840, Cc06_g05260, Cc10_g00620, Cc10_g07080, Cc02_g38480, Cc05_g14940, Cc08_g08500, Cc06_g02420,
Cc07_g11230, Cc11_g13470, Cc02_g10680, Cc02_g21570, Cc02_g04770, Cc04_g05580, Cc05_g09430, Cc03_g12760, Cc04_g12600, Cc06_g14810, Cc09_g00990, Cc01_g20120, Cc07_g12340, Cc08_g09950, Cc01_g12800, Cc00_g24800, Cc06_g19080, Cc08_g02580, Cc10_g00330, Cc07_g02340, Cc05_g15900, Cc08_g13520, Cc01_g09090, Cc08_g16820, Cc06_g13990,
Cc07_g18700, Cc00_g27010, Cc00_g24760, Cc02_g34310, Cc09_g08860, Cc06_g12580, Cc01_g09710, Cc10_g12880, Cc09_g03810, Cc01_g09050, Cc07_g19370, Cc09_g03250, Cc07_g15880, Cc10_g02730, Cc01_g14300, Cc02_g12770, Cc02_g24880, Cc07_g02210, Cc00_g13790, Cc03_g14610, Cc00_g06400, Cc02_g03180, Cc10_g04450, Cc10_g00390, Cc06_g23030,
Cc10_g15520, Cc03_g04910, Cc11_g02820, Cc06_g13680, Cc00_g32770, Cc02_g33870, Cc07_g07050, Cc02_g15040, Cc07_g04990, Cc02_g08730, Cc02_g02500, Cc06_g16430, Cc05_g15940, Cc00_g32250, Cc11_g11890, Cc09_g09590, Cc00_g35450, Cc10_g02280, Cc06_g03860, Cc09_g00430, Cc02_g06430, Cc02_g00660, Cc04_g00410, Cc09_g03710, Cc02_g34380,
Cc02_g37800, Cc10_g00190, Cc05_g14910, Cc01_g10000, Cc00_g02500, Cc02_g03740, Cc01_g09550, Cc07_g05880, Cc01_g10290, Cc08_g16050, Cc07_g20300, Cc06_g03460, Cc01_g18880, Cc07_g06310, Cc07_g14450, Cc03_g04510, Cc00_g13760, Cc00_g19280, Cc07_g04750, Cc01_g13300, Cc04_g16980, Cc06_g03570, Cc04_g02220, Cc02_g25590, Cc00_g18250,
Cc10_g07220, Cc02_g09380, Cc07_g00030, Cc02_g07990, Cc01_g00330, Cc08_g11250, Cc06_g21360, Cc07_g00790, Cc02_g08610, Cc08_g09620, Cc00_g13080, Cc03_g08080, Cc00_g17980, Cc06_g14440, Cc02_g05920, Cc11_g12760, Cc05_g13760, Cc11_g02940, Cc04_g17260, Cc11_g02710, Cc00_g25670, Cc00_g06430, Cc08_g03540, Cc10_g01630, Cc01_g04740,
Cc06_g06800, Cc00_g34940, Cc00_g25730, Cc00_g10990, Cc11_g04650, Cc05_g14330, Cc01_g12550, Cc04_g06690, Cc08_g14060, Cc02_g38980, Cc10_g03020, Cc04_g16570, Cc02_g29780, Cc03_g14310, Cc00_g23530, Cc05_g14760, Cc02_g39520, Cc00_g17040, Cc09_g03400, Cc00_g18380, Cc03_g13950, Cc02_g36910, Cc01_g14190, Cc04_g07340, Cc05_g07490,
Cc00_g27820, Cc05_g08490, Cc04_g01460, Cc02_g33530, Cc00_g10260, Cc10_g04310, Cc06_g07690, Cc02_g13830, Cc02_g24190, Cc08_g00680, Cc05_g16500, Cc02_g38400, Cc05_g04800, Cc02_g14980, Cc00_g04810, Cc01_g15050, Cc01_g06200, Cc02_g36010, Cc10_g09990, Cc01_g08160, Cc00_g28220, Cc02_g36590, Cc04_g06950, Cc10_g08490, Cc07_g01440,
Cc08_g15760, Cc11_g10620, Cc02_g00260, Cc02_g14440, Cc00_g35330, Cc11_g16840, Cc10_g03430, Cc03_g10150, Cc10_g15920, Cc07_g14280, Cc00_g29750, Cc06_g08950, Cc01_g03380, Cc03_g00250, Cc03_g10720, Cc05_g10720, Cc05_g04460, Cc07_g08930, Cc04_g07830, Cc06_g00670, Cc05_g13920, Cc02_g31480, Cc02_g08040, Cc02_g17860, Cc07_g09620,
Cc10_g09210, Cc03_g10050, Cc04_g02650, Cc11_g06430, Cc10_g15970, Cc11_g13620, Cc02_g19470, Cc07_g15380, Cc10_g12200, Cc06_g08640, Cc06_g02890, Cc02_g22410, Cc04_g09290, Cc10_g15760, Cc11_g04240, Cc00_g20460, Cc03_g09320, Cc01_g16010, Cc06_g09290, Cc04_g00940, Cc11_g14860, Cc05_g16420, Cc06_g10460, Cc07_g11690, Cc00_g32240,
Cc03_g05100, Cc06_g01570, Cc05_g14440, Cc01_g17430, Cc03_g12640, Cc00_g17750, Cc05_g14900, Cc07_g19510, Cc08_g13030, Cc04_g16020, Cc05_g16260, Cc04_g06240, Cc00_g18120, Cc02_g38630, Cc11_g03280, Cc09_g03390, Cc05_g02700, Cc06_g14690, Cc03_g04360, Cc02_g02540, Cc00_g14660, Cc07_g07590, Cc07_g00270, Cc01_g15160, Cc10_g14020,
Cc01_g13720, Cc00_g34310, Cc09_g02100, Cc02_g22230, Cc00_g25450, Cc03_g11110, Cc02_g00760, Cc07_g14520, Cc11_g14420, Cc05_g15740, Cc02_g09930, Cc08_g02840, Cc04_g06640, Cc06_g03120, Cc05_g01140, Cc07_g13980, Cc00_g31440, Cc07_g07970, Cc08_g13900, Cc02_g38840, Cc10_g08410, Cc10_g02490, Cc07_g09590, Cc02_g15660, Cc02_g10230,
Cc01_g08530, Cc01_g16690, Cc05_g15180, Cc10_g11800, Cc02_g00310, Cc04_g00730, Cc11_g12280, Cc08_g03430, Cc06_g11770, Cc07_g08800, Cc06_g21620, Cc04_g02380, Cc10_g07940, Cc11_g12130, Cc02_g16320, Cc00_g09390, Cc08_g10830, Cc06_g19250, Cc00_g00280, Cc04_g00270, Cc01_g11060, Cc05_g12780, Cc03_g06840, Cc07_g02750, Cc07_g06600,
Cc03_g04080, Cc02_g31720, Cc00_g22160, Cc05_g05660, Cc02_g34800, Cc05_g11120, Cc07_g14050, Cc07_g14560, Cc02_g27730, Cc02_g24260, Cc03_g04250, Cc07_g12170, Cc02_g37690, Cc06_g11980, Cc02_g03640, Cc02_g28350, Cc02_g01130, Cc02_g00460, Cc02_g03560, Cc07_g06010, Cc11_g12750, Cc10_g07950, Cc07_g16990, Cc10_g10430, Cc11_g13640,
Cc02_g01800, Cc00_g31610, Cc00_g11380, Cc07_g19490, Cc09_g10580, Cc08_g16510, Cc02_g28750, Cc01_g03700, Cc09_g07170, Cc07_g19240, Cc09_g00340, Cc01_g19180, Cc02_g12710, Cc02_g06410, Cc06_g15020, Cc05_g09450, Cc00_g28400, Cc10_g00690, Cc07_g01000, Cc11_g03570, Cc11_g14910, Cc10_g08790, Cc00_g25520, Cc11_g00800, Cc02_g05540,
Cc07_g20020, Cc05_g02050, Cc11_g03420, Cc02_g29740, Cc06_g18850, Cc07_g02720, Cc02_g06040, Cc07_g10960, Cc07_g04420, Cc05_g13810, Cc00_g23720, Cc03_g12100, Cc02_g30850, Cc05_g03180, Cc06_g00300, Cc01_g19810, Cc00_g27540, Cc08_g06050, Cc07_g19410, Cc05_g02020, Cc05_g07160, Cc10_g04560, Cc08_g04280, Cc02_g10440, Cc09_g04140,
Cc05_g07640, Cc04_g04740, Cc07_g00620, Cc00_g09110, Cc01_g05770, Cc02_g10590, Cc06_g05270, Cc06_g17570, Cc05_g16410, Cc02_g13520, Cc00_g33600, Cc01_g21130, Cc10_g01390, Cc01_g18020, Cc07_g10190, Cc02_g18660, Cc03_g02040, Cc03_g04260, Cc00_g02330, Cc06_g07770, Cc01_g06110, Cc00_g15540, Cc05_g13950, Cc11_g05860, Cc05_g00070,
Cc06_g17460, Cc08_g16890, Cc01_g02620, Cc07_g01120, Cc09_g10590, Cc08_g11900, Cc01_g16960, Cc06_g03380, Cc06_g18670, Cc02_g03390, Cc00_g18800, Cc00_g31210, Cc09_g06080, Cc11_g01900, Cc10_g12850, Cc09_g06500, Cc02_g00030, Cc06_g13650, Cc08_g12890, Cc11_g11410, Cc07_g00420, Cc02_g38570, Cc10_g03250, Cc06_g03420, Cc05_g05060,
Cc09_g01160, Cc02_g34220, Cc07_g12520, Cc05_g05710, Cc03_g04780, Cc01_g03230, Cc11_g07520, Cc07_g02030, Cc03_g10120, Cc01_g16270, Cc02_g12750, Cc02_g30630, Cc06_g00230, Cc02_g13040, Cc05_g16140, Cc09_g10800, Cc02_g05320, Cc00_g13720, Cc10_g00510, Cc06_g20340, Cc08_g12970, Cc01_g02450, Cc10_g10690, Cc09_g00880, Cc10_g03580,
Cc03_g00070, Cc08_g03240, Cc00_g31630, Cc01_g03600, Cc02_g06840, Cc07_g01930, Cc08_g03820, Cc11_g15630, Cc02_g31330, Cc06_g07260, Cc02_g25560, Cc02_g22550, Cc05_g10500, Cc07_g01240, Cc06_g07060, Cc01_g21350, Cc09_g06170, Cc04_g02840, Cc01_g13250, Cc02_g09030, Cc06_g07340, Cc00_g20620, Cc02_g00410, Cc04_g16130, Cc05_g15070,
Cc04_g10350, Cc03_g10460, Cc07_g18520, Cc08_g02880, Cc00_g04300, Cc03_g12290, Cc03_g10010, Cc07_g04240, Cc07_g04280, Cc01_g21880, Cc00_g09290, Cc07_g08450, Cc06_g22380, Cc01_g02860, Cc05_g15930, Cc11_g00440, Cc00_g19600, Cc08_g17120, Cc06_g13290, Cc07_g03740, Cc04_g00330, Cc00_g20060, Cc10_g09550, Cc03_g11000, Cc11_g16140,
Cc02_g34450, Cc02_g10870, Cc10_g04460, Cc08_g14230, Cc06_g04700, Cc02_g25510, Cc04_g01570, Cc10_g12170, Cc10_g07800, Cc11_g15290, Cc04_g13280, Cc06_g07070, Cc10_g03180, Cc00_g08360, Cc10_g15880, Cc06_g07810, Cc09_g01190, Cc03_g08290, Cc04_g16870, Cc03_g12200, Cc04_g13510, Cc06_g20570, Cc04_g08480, Cc06_g00500, Cc03_g02720,
Cc10_g16280, Cc11_g07070, Cc02_g32330, Cc03_g00780, Cc07_g15140, Cc03_g06410, Cc03_g00260, Cc11_g17120, Cc02_g04450, Cc02_g27410, Cc02_g18840, Cc10_g15780, Cc09_g01510, Cc11_g03980, Cc02_g39210, Cc01_g21790, Cc10_g01490, Cc04_g02180, Cc02_g39780, Cc05_g14540, Cc10_g09250, Cc00_g21890, Cc03_g04650, Cc01_g00020, Cc03_g09170,
Cc02_g09340, Cc08_g16800, Cc08_g10620, Cc10_g14850, Cc11_g13800, Cc04_g07630, Cc04_g07840, Cc04_g04220, Cc04_g07930, Cc03_g11090, Cc05_g05980, Cc02_g22140, Cc05_g01980, Cc10_g05410, Cc02_g04030, Cc07_g01830, Cc03_g01650, Cc02_g14070, Cc01_g17040, Cc04_g12680, Cc06_g07010, Cc00_g35990, Cc11_g10800, Cc09_g02410, Cc00_g13040,
Cc02_g34510, Cc10_g02440, Cc03_g13910, Cc11_g02180, Cc08_g15050, Cc03_g00330, Cc01_g14820, Cc01_g20870, Cc06_g22430, Cc04_g01060, Cc05_g06640, Cc01_g15960, Cc02_g00210, Cc08_g11260, Cc02_g17670, Cc05_g11320, Cc06_g02260, Cc05_g13010, Cc08_g15680, Cc04_g07720, Cc00_g24220, Cc00_g25910, Cc08_g14170, Cc06_g03180, Cc02_g23170,
Cc01_g18750, Cc11_g12840, Cc05_g13710, Cc11_g16130, Cc05_g13730, Cc03_g11480, Cc00_g08950, Cc08_g05450, Cc02_g32430, Cc07_g18410, Cc02_g05160, Cc02_g08180, Cc02_g22160, Cc02_g36960, Cc09_g03560, Cc09_g06650, Cc02_g39890, Cc00_g27830, Cc00_g35810, Cc04_g11160, Cc06_g10590, Cc02_g36380, Cc07_g07600, Cc05_g00730, Cc11_g12540,
Cc11_g03040, Cc10_g05720, Cc01_g03840, Cc00_g25020, Cc03_g02830, Cc06_g20470, Cc06_g12410, Cc04_g01670, Cc09_g07180, Cc08_g12400, Cc07_g01610, Cc09_g01890, Cc08_g03190, Cc03_g13620, Cc06_g15160, Cc07_g17980, Cc09_g10400, Cc10_g10650, Cc07_g06810, Cc02_g33810, Cc02_g38670, Cc01_g21360, Cc01_g06400, Cc06_g01660, Cc01_g02870,
Cc04_g00480, Cc11_g12190, Cc02_g34570, Cc02_g00510, Cc06_g21470, Cc11_g14990, Cc04_g00470, Cc06_g07050, Cc02_g03940, Cc07_g07790, Cc08_g00210, Cc05_g16210, Cc06_g07570, Cc03_g02710, Cc09_g04310, Cc02_g22680, Cc06_g06160, Cc01_g16160, Cc07_g14110, Cc10_g15380, Cc00_g19170, Cc07_g03150, Cc01_g21160, Cc01_g00690, Cc06_g00980,
Cc02_g19490, Cc08_g08020, Cc03_g12570, Cc08_g09330, Cc03_g00910, Cc00_g20010, Cc06_g14670, Cc02_g02690, Cc04_g09690, Cc01_g21500, Cc06_g05230, Cc07_g13950, Cc08_g11330, Cc09_g00530, Cc02_g31380, Cc01_g04130, Cc06_g22370, Cc06_g16730, Cc08_g02890, Cc02_g00340, Cc00_g12560, Cc09_g01000, Cc09_g07990, Cc11_g14840, Cc11_g04990,
Cc06_g06260, Cc00_g02290, Cc10_g04780, Cc00_g20370, Cc00_g08750, Cc02_g17590, Cc00_g32130, Cc07_g08690, Cc02_g14630, Cc00_g29650, Cc06_g05460, Cc09_g02330, Cc06_g02790, Cc02_g35520, Cc05_g04790, Cc09_g00390, Cc08_g14810, Cc06_g00160, Cc08_g16990, Cc02_g31170, Cc09_g03840, Cc00_g17670, Cc07_g08220, Cc02_g30190, Cc01_g01310,
Cc10_g07340, Cc02_g13770, Cc04_g09910, Cc08_g12050, Cc05_g11520, Cc06_g11870, Cc06_g22910, Cc02_g24460, Cc00_g11510, Cc06_g06310, Cc06_g03510, Cc06_g05850, Cc06_g09920, Cc11_g03560, Cc10_g04220, Cc07_g07280, Cc10_g12550, Cc11_g16090, Cc02_g28460, Cc05_g13500, Cc06_g04110, Cc00_g04990, Cc03_g07270, Cc02_g25370, Cc06_g15240,
Cc09_g08060, Cc08_g15830, Cc00_g30890, Cc00_g01450, Cc02_g05280, Cc11_g03230, Cc04_g15920, Cc02_g03680, Cc02_g18880, Cc06_g17080, Cc11_g00590, Cc07_g15220, Cc02_g22620, Cc02_g06030, Cc00_g19030, Cc01_g03820, Cc11_g08310, Cc07_g10030, Cc05_g15450, Cc07_g09330, Cc10_g03640, Cc01_g19930, Cc01_g11640, Cc09_g00130, Cc05_g08280,
Cc07_g15770, Cc00_g23830, Cc01_g02980, Cc01_g13410, Cc11_g15960, Cc01_g17570, Cc01_g02540, Cc08_g01730, Cc02_g14310, Cc09_g02930, Cc00_g20390, Cc02_g34900, Cc00_g19860, Cc05_g14200, Cc09_g08560, Cc04_g08670, Cc00_g24340, Cc02_g23980, Cc02_g02240, Cc01_g06120, Cc00_g21780, Cc02_g18000, Cc02_g29390, Cc00_g02920, Cc05_g09390,
Cc10_g13480, Cc01_g17950, Cc07_g06960, Cc00_g14950, Cc05_g13460, Cc07_g00280, Cc05_g01110, Cc11_g08350, Cc03_g12540, Cc10_g14800, Cc07_g16980, Cc10_g00650, Cc05_g10660, Cc01_g10060, Cc08_g12590, Cc11_g00070, Cc06_g10440, Cc10_g00860, Cc07_g20190, Cc10_g07190, Cc00_g04850, Cc10_g01560, Cc00_g18370, Cc01_g13910, Cc02_g25880,
Cc01_g21250, Cc06_g03230, Cc00_g00750, Cc02_g05530, Cc10_g12430, Cc07_g06300, Cc05_g15870, Cc02_g38240, Cc11_g17510, Cc02_g07890, Cc01_g18010, Cc07_g04660, Cc01_g12890, Cc02_g02840, Cc04_g03080, Cc03_g13390, Cc02_g37020, Cc04_g06030, Cc10_g13790, Cc00_g22950, Cc11_g16780, Cc08_g15100, Cc06_g05430, Cc08_g11430, Cc06_g10310,
Cc08_g05250, Cc05_g15950, Cc01_g05650, Cc00_g16450, Cc06_g00070, Cc05_g15510, Cc10_g01880, Cc11_g09170, Cc02_g06450, Cc10_g15690, Cc02_g19700, Cc10_g12130, Cc02_g20140, Cc06_g01130, Cc07_g11190, Cc06_g00840, Cc02_g13440, Cc10_g03260, Cc10_g07580, Cc10_g00560, Cc10_g02430, Cc07_g11180, Cc02_g13290, Cc09_g05420, Cc00_g06720,
Cc07_g06820, Cc03_g13150, Cc04_g16200, Cc04_g02860, Cc11_g07140, Cc01_g12040, Cc00_g24270, Cc02_g18690, Cc06_g08320, Cc08_g15350, Cc00_g21460, Cc02_g16990, Cc02_g19980, Cc07_g02130, Cc11_g14000, Cc06_g17600, Cc02_g13470, Cc10_g04940, Cc07_g02700, Cc06_g20650, Cc01_g21230, Cc06_g02400, Cc02_g06930, Cc02_g19950, Cc06_g02730,
Cc11_g04490, Cc11_g11310, Cc06_g17690, Cc08_g06240, Cc11_g09290, Cc05_g06000, Cc08_g02480, Cc05_g07650, Cc10_g10610, Cc09_g00590, Cc02_g33400, Cc06_g11810, Cc06_g16640, Cc01_g01960, Cc06_g05890, Cc02_g10900, Cc07_g10980, Cc08_g08200, Cc06_g02100, Cc01_g12150, Cc00_g13690, Cc03_g00380, Cc02_g39820, Cc04_g15450, Cc00_g06740,
Cc00_g23640, Cc02_g02550, Cc00_g32000, Cc07_g01010, Cc06_g11280, Cc03_g02070, Cc01_g05380, Cc10_g08610, Cc11_g09950, Cc02_g37430, Cc08_g00860, Cc01_g17200, Cc03_g09090, Cc04_g04360, Cc04_g03440, Cc02_g19020, Cc11_g13860, Cc02_g23720, Cc02_g09330, Cc02_g17660, Cc08_g14250, Cc00_g04570, Cc08_g06510, Cc00_g28270, Cc11_g10790,
Cc11_g00270, Cc03_g05200, Cc08_g01380, Cc02_g31290, Cc00_g29190, Cc07_g07010, Cc03_g06740, Cc08_g02980, Cc00_g16010, Cc08_g13300, Cc02_g18310, Cc00_g09060, Cc01_g06090, Cc07_g16730, Cc03_g00600, Cc07_g16030, Cc00_g18590, Cc06_g22950, Cc04_g13870, Cc02_g00840, Cc07_g06800, Cc07_g09600, Cc02_g07900, Cc03_g07650, Cc05_g12190,
Cc01_g14870, Cc02_g07000, Cc00_g10470, Cc05_g03440, Cc02_g24280, Cc08_g10070, Cc00_g02460, Cc10_g07240, Cc04_g16220, Cc08_g07440, Cc00_g33450, Cc03_g03150, Cc06_g11410, Cc00_g26140, Cc02_g01300, Cc03_g14890, Cc10_g06610, Cc06_g04870, Cc00_g09300, Cc10_g12660, Cc02_g18550, Cc09_g09250, Cc02_g12290, Cc01_g11130, Cc01_g00680,
Cc04_g01720, Cc08_g11760, Cc08_g07770, Cc02_g20770, Cc11_g13130, Cc08_g12520, Cc00_g09960, Cc02_g08390, Cc06_g10780, Cc01_g03810, Cc03_g05420, Cc11_g00370, Cc02_g22690, Cc01_g02050, Cc04_g13930, Cc06_g02160, Cc07_g06000, Cc01_g01320, Cc10_g11490, Cc11_g16440, Cc00_g14230, Cc00_g34740, Cc09_g06890, Cc01_g21270, Cc09_g04610,
Cc02_g02370, Cc07_g00150, Cc00_g28710, Cc01_g03210, Cc00_g20160, Cc03_g07680, Cc02_g07320, Cc04_g08590, Cc00_g32440, Cc07_g05190, Cc10_g09110, Cc10_g12470, Cc10_g00670, Cc05_g03690, Cc00_g25510, Cc04_g06880, Cc09_g06050, Cc02_g35670, Cc01_g08790, Cc04_g04890, Cc00_g21950, Cc00_g08180, Cc01_g14720, Cc11_g12070, Cc07_g08770,
Cc07_g05130, Cc00_g15080, Cc08_g09600, Cc01_g01650, Cc02_g39390, Cc03_g08460, Cc00_g14890, Cc09_g10670, Cc00_g00770, Cc07_g11220, Cc09_g02050, Cc06_g18590, Cc05_g15580, Cc02_g20250, Cc10_g02840, Cc04_g04410, Cc04_g15490, Cc00_g09480, Cc06_g07290, Cc10_g01210, Cc05_g03090, Cc03_g06580, Cc06_g16620, Cc04_g07180, Cc07_g13260,
Cc03_g09230, Cc01_g20680, Cc06_g04740, Cc02_g19050, Cc07_g04180, Cc00_g33760, Cc10_g09270, Cc06_g04030, Cc09_g00180, Cc07_g09380, Cc03_g06400, Cc07_g21030, Cc02_g21020, Cc06_g18580, Cc09_g09380, Cc00_g14690, Cc07_g20130, Cc00_g01980, Cc10_g05010, Cc07_g13490, Cc03_g14570, Cc05_g01840, Cc08_g03910, Cc04_g09970, Cc06_g12800,
Cc10_g04540, Cc01_g09080, Cc10_g10860, Cc04_g10180, Cc05_g09110, Cc10_g06310, Cc02_g02040, Cc07_g15500, Cc07_g11580, Cc11_g04740, Cc01_g15710, Cc07_g11070, Cc07_g03710, Cc01_g12590, Cc02_g08620, Cc02_g34260, Cc01_g20360, Cc02_g32220, Cc05_g01820, Cc02_g29350, Cc10_g15650, Cc01_g15950, Cc02_g02050, Cc01_g15330, Cc00_g17580,
Cc10_g09910, Cc02_g09160, Cc02_g00150, Cc04_g08160, Cc07_g17960, Cc00_g08000, Cc01_g16570, Cc01_g03850, Cc02_g11180, Cc02_g25580, Cc08_g10270, Cc05_g00010, Cc01_g15790, Cc02_g39030, Cc02_g38540, Cc05_g07570, Cc00_g34690, Cc10_g12570, Cc07_g11200, Cc01_g00170, Cc02_g06460, Cc00_g10620, Cc00_g15990, Cc01_g13290, Cc03_g06170
